Pathway: Glutathione metabolism - Lacticaseibacillus huelsenbergensis
KEGG pathway lhn00480
Organism: Lacticaseibacillus huelsenbergensis (Prokaryotes > Bacteria > Bacilli > Lacticaseibacillus)
Derived from the reference map by orthology, which does not show that the pathway is active here.
Only part of this genome's gene assignments is listed here.
Class: Metabolism > Metabolism of other amino acids

[Reactions]
- NADP+ => NADPH. 6-Phospho-D-gluconate + NADP+ <=> D-Ribulose 5-phosphate + CO2 + NADPH + H+ (R01528, EC 1.1.1.44). Catalysed by 6-phosphogluconate dehydrogenase: gnd (LHUE1_001322), gndA (LHUE1_002716).
- NADP+ => NADPH. beta-D-Glucose 6-phosphate + NADP+ <=> D-Glucono-1,5-lactone 6-phosphate + NADPH + H+ (R02736, EC 1.1.1.363, 1.1.1.49). Catalysed by glucose-6-phosphate 1-dehydrogenase: zwf (LHUE1_001340), zwf (LHUE1_001837).
